AMP biosynthesis via salvage pathway in Eikenella halliae

Class: Purine metabolism. Proteins placed by automatic annotation (unreviewed entries).

Sub-pathway: AMP from ADP
Step 1 of 1: adenylate kinase (EC 2.7.4.3). Genes: adk (A7Q00_10400, A0A1B6VWS0)
  AMP + ATP = 2 ADP [RHEA:12973]

Sub-pathway: AMP from adenine
Step 1 of 1: adenine phosphoribosyltransferase (EC 2.4.2.7). Genes: apt (A7Q00_06845, A0A1B6VY88)
  AMP + diphosphate = 5-phospho-alpha-D-ribose 1-diphosphate + adenine [RHEA:16609]
